# RNA biosynthesis > RNA polymerase II-dependent transcription > transcription co-activation > MEDIATOR complex > tail module > component MED16

Organism: Tarenaya hassleriana
Source: MapMan bin assignment (PLAZA 5.0)

Genes assigned to this bin (2):
- THA.LOC104806291
- THA.LOC104812899

Identifier: 15.3.4.4.3.6
Parent bin: RNA biosynthesis > RNA polymerase II-dependent transcription > transcription co-activation > MEDIATOR complex > tail module
